One subsystem of Path2Models BMID000000141780, a genome-scale metabolic model of Botryotinia fuckeliana (strain B05.10): 14 reactions and 11 genes.
The model assigns no subsystems; reactions are grouped by the KEGG pathway of their KEGG reaction, so a group may be only a fragment of its pathway. Arrows are two-way because the pipeline did not curate directions.

reaction | equation | compartment | EC | gene rule | PMID
ATP:L-aspartate 4-phosphotransferase | ATP + L-aspartate(1-) <=> 4-phosphonato-L-aspartic acid(2-) + ADP | intracellular | 2.7.2.4 | Bchom3 | -
L-Aspartate-4-semialdehyde:NADP+ oxidoreductase (phosphorylating) | H(+) + 4-phosphonato-L-aspartic acid(2-) + NADPH <=> L-aspartate 4-semialdehyde + NADP(+) + phosphate | intracellular | 1.2.1.11 | Bchom2 | -
L-Homoserine:NAD+ oxidoreductase | H(+) + NADH(2-) + L-aspartate 4-semialdehyde <=> L-homoserine zwitterion + NAD(+) | intracellular | 1.1.1.3 | Bchom6 | -
L-homoserine:NADP+ oxidoreductase | H(+) + L-aspartate 4-semialdehyde + NADPH <=> L-homoserine zwitterion + NADP(+) | intracellular | 1.1.1.3 | Bchom6 | -
N6-(L-1,3-Dicarboxypropyl)-L-lysine:NADP+ oxidoreductase | H2O + L-saccharopine + NADP(+) <=> H(+) + allysine zwitterion + NADPH + L-glutamate | intracellular | 1.5.1.10, 1.5.1.9 | Bclys9 | -
L-2-Aminoadipate-6-semialdehyde:NAD(P)+ 6-oxidoreductase | H(+) + alpha-Aminoadipoyl-S-acyl enzyme + NADPH <=> allysine zwitterion + NADP(+) + Holo-Lys2 | intracellular | 1.2.1.31 | Bclys2 | -
L-2-Aminoadipate-6-semialdehyde:NAD(P)+ 6-oxidoreductase | L-Aminoadipate_adenylate + Holo-Lys2 <=> H(+) + AMP + alpha-Aminoadipoyl-S-acyl enzyme | intracellular | 1.2.1.31 | Bclys2 | -
L-2-aminoadipate:2-oxoglutarate aminotransferase | 2-oxoglutarate + L-2-aminoadipate <=> 2-oxoadipate(2-) + L-glutamate | intracellular | 2.6.1.39 | Bcaro8 | -
(1R,2S)-1-hydroxybutane-1,2,4-tricarboxylate:NAD+ oxidoreductase (decarboxylating) | NAD(+) + (1R,2S)-homoisocitrate <=> NADH(2-) + CO(2) + 2-oxoadipate(2-) | intracellular | 1.1.1.286, 1.1.1.87 | Bclys12 | -
N6-(L-1,3-Dicarboxypropyl)-L-lysine:NAD+ oxidoreductase (L-lysine-forming) | H2O + L-saccharopine + NAD(+) <=> H(+) + NADH(2-) + 2-oxoglutarate + L-lysinium(1+) | intracellular | 1.5.1.7 | Bclys1 | -
acetyl-CoA:2-oxoglutarate C-acetyltransferase (thioester-hydrolysing, carboxymethyl forming) | H2O + 2-oxoglutarate + acetyl-CoA(4-) <=> H(+) + (2R)-homocitrate + CoA | intracellular | 2.3.3.14, 4.1.3.21 | BCIN_14g05400 | -
2-Hydroxybutane-1,2,4-tricarboxylate hydro-lyase | H2O + but-1-ene-1,2,4-tricarboxylate <=> (2R)-homocitrate | intracellular | 4.2.1.114, 4.2.1.36, 4.2.1.79 | Bcaco2 | -
L-2-aminoadipate-6-semialdehyde:NAD(P)+ 6-oxidoreductase | H(+) + L-2-aminoadipate + ATP <=> diphosphate(3-) + L-Aminoadipate_adenylate | intracellular | 1.2.1.31 | Bclys2 | -
Homoisocitrate hydro-lyase | H2O + but-1-ene-1,2,4-tricarboxylate <=> (1R,2S)-homoisocitrate | intracellular | 4.2.1.114, 4.2.1.36 | Bclys4 | -

Genes: Bchom3, Bchom2, Bchom6, Bclys1, Bclys9, Bclys2, Bclys12, Bclys4, BCIN_14g05400, Bcaro8, Bcaco2

Subsystem: Lysine biosynthesis